Lipoprotein biosynthesis (signal peptide cleavage) in Vibrio ruber DSM 16370

Class: Protein modification. Proteins placed by automatic annotation (unreviewed entries).

Other members. Genes: lspA (VR7878_00519, A0A1R4LBA5)
